Organism: Paenibacillus cremeus. Proteins placed by automatic annotation (unreviewed entries).

Sub-pathway: glycerone phosphate from L-rhamnose
Step 1 of 3: L-rhamnose isomerase (EC 5.3.1.14). Genes: rhaA (FPZ49_05880, A0A559KFW9)
  L-rhamnopyranose = L-rhamnulose [RHEA:23160]

Pathway: L-rhamnose degradation (carbohydrate degradation) in Paenibacillus cremeus.
